ferulate and sinapate biosynthesis

Organism: Zea mays Ki11
Source: MaizeGDB_E2P2_Ki11 E2P2 pathway table (computationally predicted pathway/genome database)

Identifier: PWY-5168
Pathway class: Cinnamate Biosynthesis
Linked pathways: sinapaldehyde -> phenylpropanoid biosynthesis; coniferaldehyde -> phenylpropanoid biosynthesis; sinapate -> sinapate ester biosynthesis
Evidence in the reference record: experimental
References: PMID 11960740, 14503002, 8972602, 11429408, 11967091, 12381722, 15161961, 10430877, 10468559, 14729911, 9721273

Summary (from the reference record of this pathway):
General background: The formation of the free hydroxycinnamic acids such as caffeate, ferulate and sinapate has long been thought to derive through a series of hydroxylation and methylation reactions at the phenolic ring of cinnamic acid (free phenylpropanoid acid biosynthesis). However, intensive research directed towards the biosynthesis of phenylpropanoids has led to a significant change of the layout and interconnectivity of this central pathway (phenylpropanoid biosynthesis) giving rise to the biosynthesis of a vast variety of major secondary metabolites such as flavonoids, lignins, lignans, stilbenes and aurones [PMID 11960740] [PMID 14503002]. The discovery of new enzymes involved in the metabolic sequence of phenyplpropanoids caused the revision of the pathway generating ferulate and sinapate (this pathway) which constitute precursors for e.g. hydroxycinnamic esters (sinapate ester biosynthesis) the main secondary metabolites found in the mustard family [PMID 8972602]. About the pathway: The main stream in the phenylpropanoid pathway has been demonstrated to lead from p-coumarate to the various monolignols via coumaroyl-CoA and coniferyl aldehyde as the main branching intermediates (phenylpropanoid biosynthesis). The phenylpropanoid 3-hydroxylation resulting in the formation of 3,4-hydroxylated phenylpropanoids and their further metabolization has been shown to involve hydroxycinnamoyl-CoA esters as substrates [PMID 11429408] [PMID 11967091] [PMID 12381722] [PMID 15161961] whereas 5-hydroxylation and 5-methylation occur on the level of hydroxycinnamaldehydes and/or hydroxycinnamyl alcohols [PMID 10468559] [PMID 10430877]. The formation of the free phenylpropanoid acids ferulate and sinapate is catalyzed via the oxidation of the corresponding cinnamaldehydes as proposed earlier [PMID 10468559]. The gene (REF1) encoding the enzyme catalyzing the reaction, i.e. cinnamaldehyde dehydrogenase was characterized in Arabidopsis thaliana [PMID 14729911] and shown to possess both coniferyl aldehyde- and sinapyl aldehyde dehydrogenase activity. This enzymatic activity has been found earlier in bacteria where coniferyl aldehyde was converted to ferulate [PMID 9721273].

Reaction steps:
1. H+ + coniferaldehyde + NADPH + dioxygen => 5-hydroxy-coniferaldehyde + NADP+ + H2O (EC 1.14.13; RXN-1142)
   no enzyme is linked to this step in the database
2. S-adenosyl-L-methionine + 5-hydroxy-coniferaldehyde => H+ + S-adenosyl-L-homocysteine + sinapaldehyde (EC 2.1.1.68; RXN-1143)
   enzyme: caffeate O-methyltransferase, encoded by Zm00030ab172770
3. sinapaldehyde + NADP+ + H2O => 2 H+ + sinapate + NADPH (EC 1.2.1; RXN-8014)
   no enzyme is linked to this step in the database
4. coniferaldehyde + NAD(P)+ + H2O => ferulate + NAD(P)H + 2 H+ (EC 1.2.1.68; RXN-1241)
   no enzyme is linked to this step in the database

Genes (1): Zm00030ab172770
